RNA biosynthesis > organelle machinery > RNA polymerase activities > nuclear-encoded organellar RNA polymerase (NEP)
Sorghum bicolor, MapMan bin assignment (PLAZA 5.0)

Identifier: 15.6.1.1
Parent bin: RNA biosynthesis > organelle machinery > RNA polymerase activities

Genes assigned to this bin (2):
- LOC8058432 (DNA-directed RNA polymerase 3B, chloroplastic)
- LOC8079207 (DNA-directed RNA polymerase 1B, mitochondrial)
